Organism: Oryza sativa ssp. japonica
Source: MapMan bin assignment (PLAZA 5.0)

Genes assigned to this bin (1):
- LOC4326653 (uncharacterized LOC4326653)

MapMan bin: Protein biosynthesis > organelle machinery > mitochondrial ribosome > large ribosomal subunit proteome > component mtRPL22
Identifier: 17.7.1.1.21
Parent bin: Protein biosynthesis > organelle machinery > mitochondrial ribosome > large ribosomal subunit proteome
